A KEGG organism pathway
Organism: Balaenoptera musculus (blue whale) (Eukaryotes > Animals > Mammals > Artiodactyla)
The steps and any description are KEGG's general ones. This genome's genes are matched to them by orthology.

Interactions and regulation (reference wiring, genes placed by orthology)
Triiodothyronine indirectly inhibits PRKAA2 group (PRKAA2, PRKAA1, PRKAB2, PRKAB1, PRKAG3, PRKAG2, PRKAG1).
PRKAA2 group indirectly inhibits L-Noradrenaline.
L-Noradrenaline activates ADRB3.
ADRB3 activates GNAS/118882033 [GNAS].
GNAS/118882033 [GNAS] activates ADCY1 group (ADCY1, ADCY2, ADCY3, ADCY4, ADCY5, ADCY6, ADCY7, ADCY8, ADCY9, ADCY10, 118904047 [ADCY10]).
ADCY1 group activates 3',5'-Cyclic AMP.
3',5'-Cyclic AMP activates PRKACA/PRKACB.
PRKACA/PRKACB activates PLIN1, LIPE, CREB1 group (CREB1, CREB3L3, CREB3, CREB3L4, CREB3L1, CREB3L2, CREB5), KDM3B/KDM3A and MAP3K5 by phosphorylation.
MAP3K5 activates MAP2K3 by phosphorylation.
MAP2K3 activates MAPK11 group (MAPK11, MAPK12, MAPK13, MAPK14) by phosphorylation.
MAPK11 group activates PPARGC1A and ATF2 by phosphorylation.
PPARGC1A induces expression of UCP1.
ATF2 induces expression of PPARGC1A, FGF21, ZNF516 and UCP1.
ZNF516 binds KDM1A.
KDM3B/KDM3A binds SMARCA4 group (SMARCA4, SMARCA2, SMARCB1, SMARCC2, SMARCC1, SMARCD2, SMARCD3, SMARCD1, SMARCE1, ACTB, ACTG1, ACTL6A, ACTL6B, ARID1A, ARID1B, DPF1, DPF3, 118881533 [SMARCD], 118882388 [SMARCD], 118900174 [SMARCD], 118882911 [SMARCE1], 118904176 [ACTL6A]) and PPARG.
KDM3B/KDM3A induces expression of UCP1.
SMARCA4 group binds PPARG.
CREB1 group induces expression of ZNF516 and UCP1.
PLIN1 acts indirectly on LIPE.
Anandamide activates CNR1.
CNR1 inhibits ADCY1 group.
2-Arachidonoylglycerol activates CNR1.
PRDM16 binds ZNF516 and KDM1A.
Nicotine indirectly inhibits PRKAA2 group.
Estradiol-17beta indirectly inhibits PRKAA2 group.
GCG indirectly inhibits PRKAA2 group.
BMP8B/118886240 [BMP8] indirectly inhibits PRKAA2 group.
Fatty acid activates UCP1.
FGF21 activates FGFR1.
FGFR1 activates FRS2.
FRS2 activates GRB2.
GRB2 activates SOS2/SOS1.
SOS2/SOS1 activates HRAS group (HRAS, KRAS, NRAS, 118892044 [HRAS]).
HRAS group indirectly activates RPS6KA3 group (RPS6KA3, RPS6KA6, RPS6KA1, RPS6KA2).
RPS6KA3 group inhibits TSC1/TSC2 by phosphorylation.
TSC1/TSC2 inhibits RHEB.
RHEB activates RPTOR, MTOR and MLST8.
MTOR binds MLST8.
MTOR activates RPS6KB1/RPS6KB2 by phosphorylation.
RPS6KB1/RPS6KB2 activates RPS6 group (RPS6, 118896837 [RP-S6e], 118898298 [RP-S6e], 118899799 [RP-S6e], 118905637 [RP-S6e]) by phosphorylation.
RPS6 group induces expression of UCP1 and FGF21.
RPTOR binds MTOR.
KLB binds FGFR1.
NPR1 activates 3',5'-Cyclic GMP.
3',5'-Cyclic GMP activates PRKG1/PRKG2.
PRKG1/PRKG2 activates PLIN1, LIPE and MAPK11 group by phosphorylation.
AKT1S1 inhibits RPTOR and MTOR.

Genes
SDHA (118893043): succinate dehydrogenase [ubiquinone] flavoprotein subunit, mitochondrial isoform X1 [K00234; EC 1.3.5.1]
SDHB (118895381): succinate dehydrogenase [ubiquinone] iron-sulfur subunit, mitochondrial [K00235; EC 1.3.5.1]
SDHC (118895015): succinate dehydrogenase cytochrome b560 subunit, mitochondrial [K00236]
SDHD (118900191): succinate dehydrogenase [ubiquinone] cytochrome b small subunit, mitochondrial isoform X1 [K00237]
118885287: cytochrome b-c1 complex subunit Rieske, mitochondrial [K00411; EC 7.1.1.8]
CYTB (807738): ubiquinol-cytochrome c reductase cytochrome b subunit [K00412]
118883831: ubiquinol-cytochrome c reductase cytochrome c1 subunit [K00413]
118904358: ubiquinol-cytochrome c reductase core subunit 1 [K00414]
118881386: ubiquinol-cytochrome c reductase core subunit 2 [K00415]
118892153: ubiquinol-cytochrome c reductase subunit 6 [K00416]
118906632: ubiquinol-cytochrome c reductase subunit 9 [K00419]
MGLL (118903430): monoglyceride lipase isoform X1 [K01054; EC 3.1.1.23]
ACSL5 (118883096): long-chain-fatty-acid--CoA ligase 5 [K01897; EC 6.2.1.3]
ACSL1 (118888026): long-chain-fatty-acid--CoA ligase 1 isoform X1 [K01897; EC 6.2.1.3]
ACSL4 (118888439): long-chain-fatty-acid--CoA ligase 4 isoform X1 [K01897; EC 6.2.1.3]
ACSL6 (118892300): long-chain-fatty-acid--CoA ligase 6 isoform X1 [K01897; EC 6.2.1.3]
ACSL3 (118897803): long-chain-fatty-acid--CoA ligase 3 [K01897; EC 6.2.1.3]
ATP8 (807735): F-type H+-transporting ATPase subunit 8 [K02125]
ATP6 (807740): F-type H+-transporting ATPase subunit a [K02126]
118879888: F-type H+-transporting ATPase subunit c [K02128]
ATP5MC1 (118887535): F-type H+-transporting ATPase subunit c [K02128]
118890389: F-type H+-transporting ATPase subunit c [K02128]
ATP5MC3 (118898412): F-type H+-transporting ATPase subunit c [K02128]
ATP5MC2 (118902477): F-type H+-transporting ATPase subunit c [K02128]
118906255: F-type H+-transporting ATPase subunit c [K02128]
ATP5ME (118895702): F-type H+-transporting ATPase subunit e [K02129]
118882635: LOW QUALITY PROTEIN: ATP synthase subunit f, mitochondrial-like [K02130]
118904362: ATP synthase subunit f, mitochondrial-like [K02130]
ATP5PF (118894174): F-type H+-transporting ATPase subunit 6 [K02131]
ATP5F1A (118906840): F-type H+-transporting ATPase subunit alpha [K02132]
118891785: LOW QUALITY PROTEIN: ATP synthase subunit beta, mitochondrial-like [K02133; EC 7.1.2.2]
118897987: LOW QUALITY PROTEIN: ATP synthase subunit beta, mitochondrial-like [K02133; EC 7.1.2.2]
ATP5F1B (118902281): ATP synthase subunit beta, mitochondrial [K02133; EC 7.1.2.2]
ATP5F1D (118892405): F-type H+-transporting ATPase subunit delta [K02134]
ATP5F1E (118881682): F-type H+-transporting ATPase subunit epsilon [K02135]
ATP5F1C (118890303): F-type H+-transporting ATPase subunit gamma [K02136]
118901322: F-type H+-transporting ATPase subunit gamma [K02136]
ATP5PO (118894750): F-type H+-transporting ATPase subunit O [K02137]
ATP5PD (118886395): F-type H+-transporting ATPase subunit d [K02138]
118900638: F-type H+-transporting ATPase subunit d [K02138]
118897691: ATP synthase subunit g, mitochondrial-like [K02140]
ATP5MG (118899889): ATP synthase subunit g, mitochondrial [K02140]
118901076: ATP synthase subunit g, mitochondrial-like [K02140]
COX1 (807733): cytochrome c oxidase subunit I [K02256; EC 7.1.1.9]
118887536: protoheme IX farnesyltransferase, mitochondrial isoform X1 [K02257; EC 2.5.1.141]
118886262: cytochrome c oxidase assembly protein subunit 11 [K02258]
COX15 (118882272): cytochrome c oxidase assembly protein COX15 homolog [K02259; EC 1.17.99.9]
118894894: cytochrome c oxidase assembly protein subunit 17 [K02260]
COX2 (807732): cytochrome c oxidase subunit 2 [K02261]
COX3 (807744): cytochrome c oxidase subunit 3 [K02262]
118886072: cytochrome c oxidase subunit 5A, mitochondrial [K02264]
118905610: cytochrome c oxidase subunit 5b [K02265]
118883721: cytochrome c oxidase subunit 6C [K02268]
118905304: cytochrome c oxidase subunit 7A2, mitochondrial [K02270]
118900240: cytochrome c oxidase subunit 8A, mitochondrial [K02273]
118892044: GTPase HRas-like [K02833]
HRAS (118899209): GTPase HRas isoform X1 [K02833]
118896837: 40S ribosomal protein S6-like [K02991]
RPS6 (118897490): 40S ribosomal protein S6 [K02991]
118898298: 40S ribosomal protein S6-like [K02991]
118899799: 40S ribosomal protein S6-like [K02991]
118905637: 40S ribosomal protein S6-like [K02991]
SOS2 (118889611): son of sevenless homolog 2 isoform X1 [K03099]
SOS1 (118906231): son of sevenless homolog 1 isoform X1 [K03099]
ND1 (807743): NADH dehydrogenase subunit 1 [K03878; EC 7.1.1.2]
ND2 (807736): NADH dehydrogenase subunit 2 [K03879; EC 7.1.1.2]
ND3 (807741): NADH dehydrogenase subunit 3 [K03880; EC 7.1.1.2]
ND4 (807734): NADH dehydrogenase subunit 4 [K03881; EC 7.1.1.2]
ND4L (807737): NADH dehydrogenase subunit 4L [K03882; EC 7.1.1.2]
ND5 (807739): NADH dehydrogenase subunit 5 [K03883; EC 7.1.1.2]
118892845: NADH-ubiquinone oxidoreductase chain 6 [K03884; EC 7.1.1.2]
ND6 (807742): NADH dehydrogenase subunit 6 [K03884; EC 7.1.1.2]
NDUFS1 (118897896): NADH-ubiquinone oxidoreductase 75 kDa subunit, mitochondrial [K03934; EC 7.1.1.2]
NDUFS2 (118905392): NADH dehydrogenase [ubiquinone] iron-sulfur protein 2, mitochondrial isoform X1 [K03935; EC 7.1.1.2]
NDUFS3 (118899413): NADH dehydrogenase [ubiquinone] iron-sulfur protein 3, mitochondrial isoform X1 [K03936; EC 7.1.1.2]
NDUFS4 (118893139): NADH dehydrogenase (ubiquinone) Fe-S protein 4 [K03937]
NDUFS5 (118886888): NADH dehydrogenase (ubiquinone) Fe-S protein 5 [K03938]
NDUFS6 (118893270): NADH dehydrogenase (ubiquinone) Fe-S protein 6 [K03939]
NDUFS7 (118893499): NADH dehydrogenase [ubiquinone] iron-sulfur protein 7, mitochondrial [K03940; EC 7.1.1.2]
NDUFS8 (118900244): NADH dehydrogenase [ubiquinone] iron-sulfur protein 8, mitochondrial [K03941; EC 7.1.1.2]
NDUFV1 (118899401): NADH dehydrogenase [ubiquinone] flavoprotein 1, mitochondrial [K03942; EC 7.1.1.2]
NDUFV2 (118906818): NADH dehydrogenase [ubiquinone] flavoprotein 2, mitochondrial [K03943; EC 7.1.1.2]
118889521: NADH dehydrogenase (ubiquinone) flavoprotein 3 [K03944]
NDUFV3 (118894426): NADH dehydrogenase (ubiquinone) flavoprotein 3 [K03944]
118881812: NADH dehydrogenase [ubiquinone] 1 alpha subcomplex subunit 1-like [K03945]
NDUFA2 (118892439): NADH dehydrogenase (ubiquinone) 1 alpha subcomplex subunit 2 [K03946]
NDUFA3 (118884783): NADH dehydrogenase (ubiquinone) 1 alpha subcomplex subunit 3 [K03947]
118896957: NADH dehydrogenase (ubiquinone) 1 alpha subcomplex subunit 3 [K03947]
118888804: NADH dehydrogenase (ubiquinone) 1 alpha subcomplex subunit 4 [K03948]
118889562: NADH dehydrogenase (ubiquinone) 1 alpha subcomplex subunit 4 [K03948]
COXFA4 (118900987): NADH dehydrogenase (ubiquinone) 1 alpha subcomplex subunit 4 [K03948]
COXFA4L2 (118901937): NADH dehydrogenase (ubiquinone) 1 alpha subcomplex subunit 4 [K03948]
NDUFA5 (118900962): NADH dehydrogenase (ubiquinone) 1 alpha subcomplex subunit 5 [K03949]
118880572: NADH dehydrogenase (ubiquinone) 1 alpha subcomplex subunit 6 [K03950]
NDUFA6 (118901632): NADH dehydrogenase (ubiquinone) 1 alpha subcomplex subunit 6 [K03950]
NDUFA7 (118891718): NADH dehydrogenase (ubiquinone) 1 alpha subcomplex subunit 7 [K03951]
NDUFA8 (118897320): NADH dehydrogenase (ubiquinone) 1 alpha subcomplex subunit 8 [K03952]
NDUFA9 (118902410): NADH dehydrogenase (ubiquinone) 1 alpha subcomplex subunit 9 [K03953]
NDUFA10 (118898052): NADH dehydrogenase (ubiquinone) 1 alpha subcomplex subunit 10 [K03954]
118896833: acyl carrier protein, mitochondrial-like [K03955]
NDUFA11 (118891695): NADH dehydrogenase (ubiquinone) 1 alpha subcomplex subunit 11 [K03956]
118886657: NADH dehydrogenase [ubiquinone] 1 beta subcomplex subunit 1-like [K03957]
NDUFB1 (118890227): NADH dehydrogenase [ubiquinone] 1 beta subcomplex subunit 1 [K03957]
118898350: NADH dehydrogenase (ubiquinone) 1 beta subcomplex subunit 2 [K03958]
NDUFB2 (118900687): NADH dehydrogenase (ubiquinone) 1 beta subcomplex subunit 2 [K03958]
118894480: NADH dehydrogenase [ubiquinone] 1 beta subcomplex subunit 3 [K03959]
118902788: NADH dehydrogenase [ubiquinone] 1 beta subcomplex subunit 3-like [K03959]
NDUFB4 (118894770): NADH dehydrogenase (ubiquinone) 1 beta subcomplex subunit 4 [K03960]
NDUFB5 (118894925): NADH dehydrogenase (ubiquinone) 1 beta subcomplex subunit 5 [K03961]
NDUFB6 (118896739): NADH dehydrogenase (ubiquinone) 1 beta subcomplex subunit 6 [K03962]
NDUFB7 (118892436): NADH dehydrogenase (ubiquinone) 1 beta subcomplex subunit 7 [K03963]
NDUFB8 (118883016): NADH dehydrogenase (ubiquinone) 1 beta subcomplex subunit 8 [K03964]
NDUFB9 (118883488): NADH dehydrogenase (ubiquinone) 1 beta subcomplex subunit 9 [K03965]
NDUFB10 (118881843): NADH dehydrogenase (ubiquinone) 1 beta subcomplex subunit 10 [K03966]
NDUFC1 (118895602): NADH dehydrogenase (ubiquinone) 1 subunit C1 [K03967]
NDUFC2 (118900079): NADH dehydrogenase (ubiquinone) 1 subunit C2 [K03968]
ADRB3 (118887813): beta-3 adrenergic receptor [K04143]
CNR1 (118904847): cannabinoid receptor 1 [K04277]
PRKACA (118892306): cAMP-dependent protein kinase catalytic subunit alpha [K04345; EC 2.7.11.11]
PRKACB (118903730): cAMP-dependent protein kinase catalytic subunit beta isoform X1 [K04345; EC 2.7.11.11]
FGFR1 (118887767): fibroblast growth factor receptor 1 isoform X1 [K04362; EC 2.7.10.1]
GRB2 (118886410): growth factor receptor-bound protein 2 [K04364]
RPS6KA3 (118888423): ribosomal protein S6 kinase alpha-3 isoform X1 [K04373; EC 2.7.11.1]
RPS6KA6 (118889280): ribosomal protein S6 kinase alpha-6 isoform X1 [K04373; EC 2.7.11.1]
RPS6KA1 (118898914): ribosomal protein S6 kinase alpha-1 isoform X1 [K04373; EC 2.7.11.1]
RPS6KA2 (118905111): ribosomal protein S6 kinase alpha-2 isoform X1 [K04373; EC 2.7.11.1]
MAP3K5 (118905124): mitogen-activated protein kinase kinase kinase 5 isoform X1 [K04426; EC 2.7.11.25]
MAP2K3 (118886770): dual specificity mitogen-activated protein kinase kinase 3 isoform X1 [K04432; EC 2.7.12.2]
MAPK11 (118901762): mitogen-activated protein kinase 11 isoform X1 [K04441; EC 2.7.11.24]
MAPK12 (118901763): mitogen-activated protein kinase 12 isoform X1 [K04441; EC 2.7.11.24]
MAPK13 (118904356): mitogen-activated protein kinase 13 isoform X1 [K04441; EC 2.7.11.24]
MAPK14 (118904357): mitogen-activated protein kinase 14 isoform X1 [K04441; EC 2.7.11.24]
ATF2 (118898040): cyclic AMP-dependent transcription factor ATF-2 [K04450]
GNAS (118882031): guanine nucleotide-binding protein G(s) subunit alpha isoforms XLas isoform X1 [K04632]
118882033: neuroendocrine secretory protein 55-like [K04632]
RPS6KB1 (118886231): ribosomal protein S6 kinase beta-1 isoform X1 [K04688; EC 2.7.11.1]
RPS6KB2 (118898758): ribosomal protein S6 kinase beta-2 isoform X1 [K04688; EC 2.7.11.1]
GCG (118898373): pro-glucagon isoform X1 [K05259]
ACTB (118881303): actin, cytoplasmic 1 [K05692]
ACTG1 (118886268): actin, cytoplasmic 2 [K05692]
CREB1 (118898344): cyclic AMP-responsive element-binding protein 1 isoform X1 [K05870]
LIPE (118885038): hormone-sensitive lipase isoform X1 [K07188; EC 3.1.1.79]
PRKAA2 (118890034): 5'-AMP-activated protein kinase catalytic subunit alpha-2 isoform X1 [K07198; EC 2.7.11.31]
PRKAA1 (118893106): 5'-AMP-activated protein kinase catalytic subunit alpha-1 isoform X1 [K07198; EC 2.7.11.31]
PRKAB2 (118898524): 5'-AMP-activated protein kinase subunit beta-2 [K07199]
PRKAB1 (118906832): 5'-AMP-activated protein kinase subunit beta-1 [K07199]
PRKAG3 (118898407): 5'-AMP-activated protein kinase subunit gamma-3 isoform X1 [K07200]
PRKAG2 (118900839): 5'-AMP-activated protein kinase subunit gamma-2 isoform X1 [K07200]
PRKAG1 (118902461): 5'-AMP-activated protein kinase subunit gamma-1 isoform X1 [K07200]
PPARGC1A (118895621): peroxisome proliferator-activated receptor gamma coactivator 1-alpha isoform X1 [K07202]
MTOR (118889583): LOW QUALITY PROTEIN: serine/threonine-protein kinase mTOR [K07203; EC 2.7.11.1]
RPTOR (118886692): regulatory-associated protein of mTOR isoform X1 [K07204]
TSC1 (118896887): hamartin isoform X1 [K07206]
TSC2 (118880802): tuberin isoform X1 [K07207]
RHEB (118900608): GTP-binding protein Rheb [K07208]
PRKG1 (118882429): cGMP-dependent protein kinase 1 isoform X1 [K07376; EC 2.7.11.12]
KRAS (118901791): GTPase KRas isoform X1 [K07827]
NRAS (118893681): GTPase NRas [K07828]
ADCY1 (118900990): adenylate cyclase type 1 isoform X1 [K08041; EC 4.6.1.1]
ADCY2 (118893277): adenylate cyclase type 2 isoform X1 [K08042; EC 4.6.1.1]
ADCY3 (118905966): adenylate cyclase type 3 isoform X1 [K08043; EC 4.6.1.1]
ADCY4 (118891059): adenylate cyclase type 4 isoform X1 [K08044; EC 4.6.1.1]
ADCY5 (118894820): adenylate cyclase type 5 isoform X1 [K08045; EC 4.6.1.1]
ADCY6 (118902170): adenylate cyclase type 6 isoform X1 [K08046; EC 4.6.1.1]
ADCY7 (118884739): LOW QUALITY PROTEIN: adenylate cyclase type 7 [K08047; EC 4.6.1.1]
ADCY8 (118883477): adenylate cyclase type 8 isoform X1 [K08048; EC 4.6.1.1]
ADCY9 (118881054): adenylate cyclase type 9 [K08049; EC 4.6.1.1]
MLST8 (118882007): target of rapamycin complex subunit LST8 [K08266]
PPARG (118903688): peroxisome proliferator-activated receptor gamma isoform X1 [K08530]
CPT1A (118898953): carnitine O-palmitoyltransferase 1, liver isoform [K08765; EC 2.3.1.21]
CPT2 (118899739): carnitine O-palmitoyltransferase 2, mitochondrial isoform X1 [K08766; EC 2.3.1.21]
PLIN1 (118890542): perilipin-1 [K08768]
UCP1 (118895709): solute carrier family 25 (mitochondrial uncoupling protein), member 7 [K08769]
NDUFAF3 (118903266): NADH dehydrogenase [ubiquinone] 1 alpha subcomplex assembly factor 3 [K09008]
CREB5 (118900738): cyclic AMP-responsive element-binding protein 5 isoform X1 [K09047]
CREB3L3 (118893647): cyclic AMP-responsive element-binding protein 3-like protein 3 [K09048]
CREB3 (118896763): cyclic AMP-responsive element-binding protein 3 isoform X1 [K09048]
CREB3L4 (118898110): cyclic AMP-responsive element-binding protein 3-like protein 4 isoform X1 [K09048]
CREB3L1 (118898829): cyclic AMP-responsive element-binding protein 3-like protein 1 isoform X1 [K09048]
CREB3L2 (118900696): cyclic AMP-responsive element-binding protein 3-like protein 2 [K09048]
ADCY10 (118887647): adenylate cyclase type 10 [K11265; EC 4.6.1.1]
118904047: adenylate cyclase type 10-like [K11265; EC 4.6.1.1]
ACTL6A (118894306): actin-like protein 6A isoform X1 [K11340]
118904176: LOW QUALITY PROTEIN: actin-like protein 6A [K11340]
NDUFB11 (118888521): NADH dehydrogenase (ubiquinone) 1 beta subcomplex subunit 11 [K11351]
NDUFA12 (118902623): NADH dehydrogenase (ubiquinone) 1 alpha subcomplex subunit 12 [K11352]
NDUFA13 (118893436): NADH dehydrogenase (ubiquinone) 1 alpha subcomplex subunit 13 [K11353]
SIRT6 (118893427): NAD-dependent protein deacetylase sirtuin-6 isoform X1 [K11416; EC 2.3.1.286]
KDM1A (118905801): LOW QUALITY PROTEIN: lysine-specific histone demethylase 1A [K11450; EC 1.14.99.66]
SMARCA4 (118891833): SWI/SNF-related matrix-associated actin-dependent regulator of chromatin subfamily A member 2/4 [K11647; EC 5.6.2.-]
SMARCA2 (118896809): SWI/SNF-related matrix-associated actin-dependent regulator of chromatin subfamily A member 2/4 [K11647; EC 5.6.2.-]
SMARCB1 (118906873): SWI/SNF-related matrix-associated actin-dependent regulator of chromatin subfamily B member 1 [K11648]
SMARCC2 (118901639): SWI/SNF-related matrix-associated actin-dependent regulator of chromatin subfamily C [K11649]
SMARCC1 (118903401): SWI/SNF-related matrix-associated actin-dependent regulator of chromatin subfamily C [K11649]
118881533: SWI/SNF-related matrix-associated actin-dependent regulator of chromatin subfamily D [K11650]
118882388: SWI/SNF-related matrix-associated actin-dependent regulator of chromatin subfamily D [K11650]
SMARCD2 (118887031): SWI/SNF-related matrix-associated actin-dependent regulator of chromatin subfamily D [K11650]
118900174: SWI/SNF-related matrix-associated actin-dependent regulator of chromatin subfamily D [K11650]
SMARCD3 (118900761): SWI/SNF-related matrix-associated actin-dependent regulator of chromatin subfamily D [K11650]
SMARCD1 (118901796): SWI/SNF-related matrix-associated actin-dependent regulator of chromatin subfamily D [K11650]
118882911: SWI/SNF-related matrix-associated actin-dependent regulator of chromatin subfamily E member 1 [K11651]
SMARCE1 (118886356): SWI/SNF-related matrix-associated actin-dependent regulator of chromatin subfamily E member 1 [K11651]
ACTL6B (118880589): actin-like protein 6B [K11652]
ARID1A (118891247): AT-rich interactive domain-containing protein 1 [K11653]
ARID1B (118905513): AT-rich interactive domain-containing protein 1 [K11653]
NPR1 (118883863): atrial natriuretic peptide receptor 1 isoform X1 [K12323; EC 4.6.1.2]
NPPA (118902888): natriuretic peptide A [K12334]
NPPB (118901514): natriuretic peptide B [K12335]
FRS2 (118901807): fibroblast growth factor receptor substrate 2 [K12461]
SLC25A20 (118904424): solute carrier family 25 (mitochondrial carnitine/acylcarnitine transporter), member 20 [K15109]
KDM3B (118892427): lysine-specific demethylase 3B isoform X1 [K15601; EC 1.14.11.65]
KDM3A (118905821): lysine-specific demethylase 3A isoform X1 [K15601; EC 1.14.11.65]
AKT1S1 (118885041): proline-rich AKT1 substrate 1 isoform X1 [K16184]
118886240: bone morphogenetic protein 8 [K16622]
BMP8B (118905886): bone morphogenetic protein 8 [K16622]
PNPLA2 (118900116): patatin-like phospholipase domain-containing protein 2 isoform X1 [K16816; EC 3.1.1.3]
118896104: mitochondrial inner membrane protein COX18 [K17797]
NDUFAF1 (118890360): NADH dehydrogenase [ubiquinone] 1 alpha subcomplex assembly factor 1 [K18159]
NDUFAF2 (118893594): NADH dehydrogenase [ubiquinone] 1 alpha subcomplex assembly factor 2 [K18160]
NDUFAF4 (118904842): NADH dehydrogenase [ubiquinone] 1 alpha subcomplex assembly factor 4 [K18161]
NDUFAF5 (118881817): NADH dehydrogenase [ubiquinone] 1 alpha subcomplex assembly factor 5 [K18162; EC 2.1.1.-]
NDUFAF7 (118905728): NADH dehydrogenase [ubiquinone] 1 alpha subcomplex assembly factor 7 [K18164]
118900788: cytochrome c oxidase assembly factor 1 [K18173]
118886771: cytochrome c oxidase assembly factor 3, animal type [K18175]
118899353: cytochrome c oxidase assembly factor 4 [K18177]
118905958: cytochrome c oxidase assembly factor 5 [K18178]
118882705: cytochrome c oxidase assembly factor 6 [K18179]
118886704: cytochrome c oxidase assembly factor 7 [K18180]
118895328: cytochrome c oxidase assembly protein COX16 homolog, mitochondrial-like [K18182]
118881760: cytochrome c oxidase assembly protein subunit 19 [K18183]
PRKG2 (118895587): cGMP-dependent protein kinase 2 isoform X1 [K19477; EC 2.7.11.12]
CPT1B (118902112): carnitine O-palmitoyltransferase 1, muscle isoform isoform X1 [K19523; EC 2.3.1.21]
CPT1C (118884994): carnitine O-palmitoyltransferase 1, brain isoform isoform X1 [K19524; EC 2.3.1.21]
DPF1 (118884586): zinc finger protein neuro-d4/cer-d4 [K22198]
DPF3 (118890246): zinc finger protein neuro-d4/cer-d4 [K22198]
KLB (118895224): beta-klotho [K22404]
PRDM16 (118881325): histone-lysine N-methyltransferase PRDM16 isoform X1 [K22410; EC 2.1.1.367]
ZNF516 (118906978): zinc finger protein 516 [K22411]
FGF21 (118885710): fibroblast growth factor 21 [K22429]
NDUFAF8 (118886387): NADH dehydrogenase [ubiquinone] 1 alpha subcomplex assembly factor 8 [K24726]

The pathway described above: Thermogenesis - Balaenoptera musculus (blue whale)
KEGG pathway bmus04714
Class: Organismal Systems > Environmental adaptation

Thermogenesis is essential for warm-blooded animals, ensuring normal cellular and physiological function under conditions of environmental challenge. Thermogenesis in brown and beige adipose tissue is mainly controlled by norepinephrine, which is released from sympathetic nervous system in response to cold or dietary stimuli. The mitochondrial uncoupling protein 1 (UCP1) is responsible for the process whereby chemical energy is converted into heat in these adipocytes. Activation of these adipocytes leads to an increase in calorie consumption and is expected to improve overweight conditions, providing a potential strategy for treating obesity and its related metabolic disorders.
